Mitochondrial fatty acid beta-oxidation in Cairina moschata

Class: Lipid metabolism. Proteins placed by automatic annotation (unreviewed entries).

Member: medium-chain acyl-CoA dehydrogenase (EC 1.3.8.7). Genes: ENSCMMG00000015510.1 (A0A8C3CSI6)
  hexanoyl-CoA + oxidized [electron-transfer flavoprotein] + H(+) = (2E)-hexenoyl-CoA + reduced [electron-transfer flavoprotein] [RHEA:43464]
  oxidized [electron-transfer flavoprotein] + hexadecanoyl-CoA + H(+) = (2E)-hexadecenoyl-CoA + reduced [electron-transfer flavoprotein] [RHEA:43448]
  tetradecanoyl-CoA + oxidized [electron-transfer flavoprotein] + H(+) = (2E)-tetradecenoyl-CoA + reduced [electron-transfer flavoprotein] [RHEA:47316]
  dodecanoyl-CoA + oxidized [electron-transfer flavoprotein] + H(+) = (2E)-dodecenoyl-CoA + reduced [electron-transfer flavoprotein] [RHEA:47296]
  a medium-chain 2,3-saturated fatty acyl-CoA + oxidized [electron-transfer flavoprotein] + H(+) = a medium-chain (2E)-enoyl-CoA + reduced [electron-transfer flavoprotein] [RHEA:14477]
  pentanoyl-CoA + oxidized [electron-transfer flavoprotein] + H(+) = (2E)-pentenoyl-CoA + reduced [electron-transfer flavoprotein] [RHEA:43456]
  decanoyl-CoA + oxidized [electron-transfer flavoprotein] + H(+) = (2E)-decenoyl-CoA + reduced [electron-transfer flavoprotein] [RHEA:48176]
  octanoyl-CoA + oxidized [electron-transfer flavoprotein] + H(+) = (2E)-octenoyl-CoA + reduced [electron-transfer flavoprotein] [RHEA:48180]
Member: long-chain-acyl-CoA dehydrogenase (EC 1.3.8.8). Genes: ENSCMMG00000016765.1 (A0A8C3D081)
  hexanoyl-CoA + oxidized [electron-transfer flavoprotein] + H(+) = (2E)-hexenoyl-CoA + reduced [electron-transfer flavoprotein] [RHEA:43464]
  oxidized [electron-transfer flavoprotein] + hexadecanoyl-CoA + H(+) = (2E)-hexadecenoyl-CoA + reduced [electron-transfer flavoprotein] [RHEA:43448]
  tetradecanoyl-CoA + oxidized [electron-transfer flavoprotein] + H(+) = (2E)-tetradecenoyl-CoA + reduced [electron-transfer flavoprotein] [RHEA:47316]
  dodecanoyl-CoA + oxidized [electron-transfer flavoprotein] + H(+) = (2E)-dodecenoyl-CoA + reduced [electron-transfer flavoprotein] [RHEA:47296]
  decanoyl-CoA + oxidized [electron-transfer flavoprotein] + H(+) = (2E)-decenoyl-CoA + reduced [electron-transfer flavoprotein] [RHEA:48176]
  octanoyl-CoA + oxidized [electron-transfer flavoprotein] + H(+) = (2E)-octenoyl-CoA + reduced [electron-transfer flavoprotein] [RHEA:48180]
  a long-chain 2,3-saturated fatty acyl-CoA + oxidized [electron-transfer flavoprotein] + H(+) = a long-chain (2E)-enoyl-CoA + reduced [electron-transfer flavoprotein] [RHEA:17721]
  octadecanoyl-CoA + oxidized [electron-transfer flavoprotein] + H(+) = (2E)-octadecenoyl-CoA + reduced [electron-transfer flavoprotein] [RHEA:47240]
  oxidized [electron-transfer flavoprotein] + (9Z)-octadecenoyl-CoA + H(+) = (2E,9Z)-octadecadienoyl-CoA + reduced [electron-transfer flavoprotein] [RHEA:47300]
  eicosanoyl-CoA + oxidized [electron-transfer flavoprotein] + H(+) = (2E)-eicosenoyl-CoA + reduced [electron-transfer flavoprotein] [RHEA:47236]
  docosanoyl-CoA + oxidized [electron-transfer flavoprotein] + H(+) = (2E)-docosenoyl-CoA + reduced [electron-transfer flavoprotein] [RHEA:47228]
  (5Z)-tetradecenoyl-CoA + oxidized [electron-transfer flavoprotein] + H(+) = (2E,5Z)-tetradecadienoyl-CoA + reduced [electron-transfer flavoprotein] [RHEA:47448]
  tetracosanoyl-CoA + oxidized [electron-transfer flavoprotein] + H(+) = (2E)-tetracosenoyl-CoA + reduced [electron-transfer flavoprotein] [RHEA:47232]
Member: long-chain-acyl-CoA dehydrogenase (EC 1.3.8.8). Genes: ENSCMMG00000016765.1 (A0A8C3D3A3)
  hexanoyl-CoA + oxidized [electron-transfer flavoprotein] + H(+) = (2E)-hexenoyl-CoA + reduced [electron-transfer flavoprotein] [RHEA:43464]
  oxidized [electron-transfer flavoprotein] + hexadecanoyl-CoA + H(+) = (2E)-hexadecenoyl-CoA + reduced [electron-transfer flavoprotein] [RHEA:43448]
  tetradecanoyl-CoA + oxidized [electron-transfer flavoprotein] + H(+) = (2E)-tetradecenoyl-CoA + reduced [electron-transfer flavoprotein] [RHEA:47316]
  dodecanoyl-CoA + oxidized [electron-transfer flavoprotein] + H(+) = (2E)-dodecenoyl-CoA + reduced [electron-transfer flavoprotein] [RHEA:47296]
  decanoyl-CoA + oxidized [electron-transfer flavoprotein] + H(+) = (2E)-decenoyl-CoA + reduced [electron-transfer flavoprotein] [RHEA:48176]
  octanoyl-CoA + oxidized [electron-transfer flavoprotein] + H(+) = (2E)-octenoyl-CoA + reduced [electron-transfer flavoprotein] [RHEA:48180]
  oxidized [electron-transfer flavoprotein] + (9Z)-octadecenoyl-CoA + H(+) = (2E,9Z)-octadecadienoyl-CoA + reduced [electron-transfer flavoprotein] [RHEA:47300]
  a long-chain 2,3-saturated fatty acyl-CoA + oxidized [electron-transfer flavoprotein] + H(+) = a long-chain (2E)-enoyl-CoA + reduced [electron-transfer flavoprotein] [RHEA:17721]
  eicosanoyl-CoA + oxidized [electron-transfer flavoprotein] + H(+) = (2E)-eicosenoyl-CoA + reduced [electron-transfer flavoprotein] [RHEA:47236]
  octadecanoyl-CoA + oxidized [electron-transfer flavoprotein] + H(+) = (2E)-octadecenoyl-CoA + reduced [electron-transfer flavoprotein] [RHEA:47240]
  docosanoyl-CoA + oxidized [electron-transfer flavoprotein] + H(+) = (2E)-docosenoyl-CoA + reduced [electron-transfer flavoprotein] [RHEA:47228]
  (5Z)-tetradecenoyl-CoA + oxidized [electron-transfer flavoprotein] + H(+) = (2E,5Z)-tetradecadienoyl-CoA + reduced [electron-transfer flavoprotein] [RHEA:47448]
  tetracosanoyl-CoA + oxidized [electron-transfer flavoprotein] + H(+) = (2E)-tetracosenoyl-CoA + reduced [electron-transfer flavoprotein] [RHEA:47232]
Member: long-chain-acyl-CoA dehydrogenase (EC 1.3.8.8). Genes: ENSCMMG00000016765.1 (A0A8C3CWS3)
  hexanoyl-CoA + oxidized [electron-transfer flavoprotein] + H(+) = (2E)-hexenoyl-CoA + reduced [electron-transfer flavoprotein] [RHEA:43464]
  tetradecanoyl-CoA + oxidized [electron-transfer flavoprotein] + H(+) = (2E)-tetradecenoyl-CoA + reduced [electron-transfer flavoprotein] [RHEA:47316]
  oxidized [electron-transfer flavoprotein] + hexadecanoyl-CoA + H(+) = (2E)-hexadecenoyl-CoA + reduced [electron-transfer flavoprotein] [RHEA:43448]
  dodecanoyl-CoA + oxidized [electron-transfer flavoprotein] + H(+) = (2E)-dodecenoyl-CoA + reduced [electron-transfer flavoprotein] [RHEA:47296]
  decanoyl-CoA + oxidized [electron-transfer flavoprotein] + H(+) = (2E)-decenoyl-CoA + reduced [electron-transfer flavoprotein] [RHEA:48176]
  octanoyl-CoA + oxidized [electron-transfer flavoprotein] + H(+) = (2E)-octenoyl-CoA + reduced [electron-transfer flavoprotein] [RHEA:48180]
  a long-chain 2,3-saturated fatty acyl-CoA + oxidized [electron-transfer flavoprotein] + H(+) = a long-chain (2E)-enoyl-CoA + reduced [electron-transfer flavoprotein] [RHEA:17721]
  octadecanoyl-CoA + oxidized [electron-transfer flavoprotein] + H(+) = (2E)-octadecenoyl-CoA + reduced [electron-transfer flavoprotein] [RHEA:47240]
  eicosanoyl-CoA + oxidized [electron-transfer flavoprotein] + H(+) = (2E)-eicosenoyl-CoA + reduced [electron-transfer flavoprotein] [RHEA:47236]
  oxidized [electron-transfer flavoprotein] + (9Z)-octadecenoyl-CoA + H(+) = (2E,9Z)-octadecadienoyl-CoA + reduced [electron-transfer flavoprotein] [RHEA:47300]
  docosanoyl-CoA + oxidized [electron-transfer flavoprotein] + H(+) = (2E)-docosenoyl-CoA + reduced [electron-transfer flavoprotein] [RHEA:47228]
  (5Z)-tetradecenoyl-CoA + oxidized [electron-transfer flavoprotein] + H(+) = (2E,5Z)-tetradecadienoyl-CoA + reduced [electron-transfer flavoprotein] [RHEA:47448]
  tetracosanoyl-CoA + oxidized [electron-transfer flavoprotein] + H(+) = (2E)-tetracosenoyl-CoA + reduced [electron-transfer flavoprotein] [RHEA:47232]
Member: long-chain-acyl-CoA dehydrogenase (EC 1.3.8.8). Genes: ENSCMMG00000016765.1 (A0A8C3D3B4)
  hexanoyl-CoA + oxidized [electron-transfer flavoprotein] + H(+) = (2E)-hexenoyl-CoA + reduced [electron-transfer flavoprotein] [RHEA:43464]
  tetradecanoyl-CoA + oxidized [electron-transfer flavoprotein] + H(+) = (2E)-tetradecenoyl-CoA + reduced [electron-transfer flavoprotein] [RHEA:47316]
  oxidized [electron-transfer flavoprotein] + hexadecanoyl-CoA + H(+) = (2E)-hexadecenoyl-CoA + reduced [electron-transfer flavoprotein] [RHEA:43448]
  dodecanoyl-CoA + oxidized [electron-transfer flavoprotein] + H(+) = (2E)-dodecenoyl-CoA + reduced [electron-transfer flavoprotein] [RHEA:47296]
  decanoyl-CoA + oxidized [electron-transfer flavoprotein] + H(+) = (2E)-decenoyl-CoA + reduced [electron-transfer flavoprotein] [RHEA:48176]
  octanoyl-CoA + oxidized [electron-transfer flavoprotein] + H(+) = (2E)-octenoyl-CoA + reduced [electron-transfer flavoprotein] [RHEA:48180]
  a long-chain 2,3-saturated fatty acyl-CoA + oxidized [electron-transfer flavoprotein] + H(+) = a long-chain (2E)-enoyl-CoA + reduced [electron-transfer flavoprotein] [RHEA:17721]
  octadecanoyl-CoA + oxidized [electron-transfer flavoprotein] + H(+) = (2E)-octadecenoyl-CoA + reduced [electron-transfer flavoprotein] [RHEA:47240]
  oxidized [electron-transfer flavoprotein] + (9Z)-octadecenoyl-CoA + H(+) = (2E,9Z)-octadecadienoyl-CoA + reduced [electron-transfer flavoprotein] [RHEA:47300]
  eicosanoyl-CoA + oxidized [electron-transfer flavoprotein] + H(+) = (2E)-eicosenoyl-CoA + reduced [electron-transfer flavoprotein] [RHEA:47236]
  docosanoyl-CoA + oxidized [electron-transfer flavoprotein] + H(+) = (2E)-docosenoyl-CoA + reduced [electron-transfer flavoprotein] [RHEA:47228]
  (5Z)-tetradecenoyl-CoA + oxidized [electron-transfer flavoprotein] + H(+) = (2E,5Z)-tetradecadienoyl-CoA + reduced [electron-transfer flavoprotein] [RHEA:47448]
  tetracosanoyl-CoA + oxidized [electron-transfer flavoprotein] + H(+) = (2E)-tetracosenoyl-CoA + reduced [electron-transfer flavoprotein] [RHEA:47232]
